Pyridoxal 5'-phosphate salvage in Tuber aestivum

Class: Cofactor metabolism. Proteins placed by automatic annotation (unreviewed entries).

Other members. Genes: GSTUAT00000055001 (A0A292Q9Z5)
